Organism: Homo sapiens
Evidence: text mining, prediction, high-throughput screens or automatic expansion of pathway diagrams; not curated as such by hand

Text-mined or predicted regulation:
- Transcription factors without a cited paper, each regulates transcription of [this gene product]: CEBPA, CTCF, EGR1, FOXA1, GATA3, HNF4A, MITF, STAT1, TAL1 [PAZAR, DoRothEA confidence D]; EOMES [ReMap, DoRothEA confidence D]

Intercellular roles and location: cell surface, plasma membrane, plasma membrane transmembrane, transmembrane

Target: VSTM5
Identifier: A8MXK1
Protein name: V-set and transmembrane domain-containing protein 5